# Cell wall organisation > cutin and suberin > cutin polyester biosynthesis

Organism: Zea mays
Source: MapMan bin assignment (PLAZA 5.0)

Cell wall organisation > cutin and suberin > cutin polyester biosynthesis > lysophospholipase (BDG) (4):
- LOC103629429 (alpha/beta-Hydrolases superfamily protein)
- LOC103633579 (probable lysophospholipase BODYGUARD 4)
- LOC103637402 (alpha/beta-Hydrolases superfamily protein)
- LOC103638133 (alpha/beta-Hydrolases superfamily protein)

Cell wall organisation > cutin and suberin > cutin polyester biosynthesis > cutin synthase (CD) (7):
csu861, LOC100193489, LOC100217152, LOC100279824, LOC100280267, LOC100285073, Zm00001eb191480

Cell wall organisation > cutin and suberin > cutin polyester biosynthesis > cutin synthase (DCR) (1):
- LOC100191512 (acyltransferase)

Identifier: 21.9.5
Parent bin: Cell wall organisation > cutin and suberin
Child terms with annotated genes: Cell wall organisation > cutin and suberin > cutin polyester biosynthesis > lysophospholipase (BDG) (4); Cell wall organisation > cutin and suberin > cutin polyester biosynthesis > cutin synthase (CD) (7); Cell wall organisation > cutin and suberin > cutin polyester biosynthesis > cutin synthase (DCR) (1)
